acetaldehyde biosynthesis II

Organism: Zea mays Ky21
Source: MaizeGDB_E2P2_Ky21 E2P2 pathway table (computationally predicted pathway/genome database)

Reactions in order:
1. H+ + pyruvate => acetaldehyde + CO2 (EC 4.1.1.1; RXN-6161)
   enzyme: pyruvate decarboxylase, encoded by Zm00031ab013920, Zm00031ab183200, Zm00031ab345130, Zm00031ab350020, Zm00031ab366100, Zm00031ab412490

Genes (6): Zm00031ab013920, Zm00031ab183200, Zm00031ab345130, Zm00031ab350020, Zm00031ab366100, Zm00031ab412490

Identifier: PWY-6330
Synonyms: PDH-bypass; ligt-dark transition acetaldehyde biosynthesis
Pathway class: Acetaldehyde Biosynthesis; Phytoalexin Biosynthesis
Expected taxonomic range: Viridiplantae
Expected taxonomic range: Viridiplantae
References: PMID 19698964, 16666209, 16665586, 19538397

Summary (from the reference record of this pathway):
Acetaldehyde is one of the products that are released by plants into the atmosphere. This compound is reactive and of immense interest to atmospheric chemists, who are not able to account for large amounts of biogenic acetaldehyde [PMID 19538397]. Two models that explain the biosynthesis of acetaldehyde have been proposed. According to the model depicted here, which is related to light-dark transition, acetaldehyde is produced as a correction for imbalance in the cytosolic and mitochondrial pyruvate concentrations. This pathway premises on the hypothesis that the acetaldehyde is synthesized in the leaf itself by the action of tissue localized pyruvate decarboxylase, which is usually present in the leaf veins and petioles [PMID 19698964]. This pathway is similar to the (pyruvate dehydrogenase) PDH-bypass pathway for acetaldehyde that has been studied in the context of pollen development.
